# Ether lipid metabolism - Neisseria meningitidis M01-240355 (serogroup B)
KEGG pathway nms00565
Organism: Neisseria meningitidis M01-240355 (serogroup B) (Prokaryotes > Bacteria > Betaproteobacteria > Neisseria)
The steps and any description are KEGG's general ones. This genome's genes are matched to them by orthology.
Class: Metabolism > Lipid metabolism

Reactions
* O-1-Alk-1-enyl-2-acyl-sn-glycero-3-phosphoethanolamine => 1-(1-Alkenyl)-sn-glycero-3-phosphoethanolamine. O-1-Alk-1-enyl-2-acyl-sn-glycero-3-phosphoethanolamine + H2O <=> 1-(1-Alkenyl)-sn-glycero-3-phosphoethanolamine + Carboxylate (R07379, EC 3.1.1.4). Catalysed by phospholipase A1/A2: NMBM01240355_0472.
* 1-Radyl-2-acyl-sn-glycero-3-phosphocholine => 1-Organyl-2-lyso-sn-glycero-3-phosphocholine. 1-Radyl-2-acyl-sn-glycero-3-phosphocholine + H2O <=> 1-Organyl-2-lyso-sn-glycero-3-phosphocholine + Carboxylate (R07387, EC 3.1.1.4). Catalysed by phospholipase A1/A2: NMBM01240355_0472.
